Aromatic Acid Breakdown in Thermoactinomyces daqus H 18
Subsystem of EMBL GEMs Thermoactinomyces daqus H 18, a genome-scale metabolic model of Thermoactinomyces daqus H 18. It holds 3 reactions and 2 genes.
The model file names no subsystems; reactions are grouped by the subsystem or pathway that their identifiers have in BiGG, VMH, KEGG or MetaCyc, so a group may be only a fragment of its pathway.

1. HPA permease
   H+ [periplasm] + 3 Hydroxyphenylacetic acid [periplasm] -> H+ [cytosol] + 3 Hydroxyphenylacetic acid [cytosol]
   Genes: WP_033102068.1

2. HPA monooxygenase, EC 1.14.14.9
   H+ + NADH + O2 + 3 Hydroxyphenylacetic acid -> H2O + NAD+ + 3-4-Dihydroxyphenylacetate  (cytosol)

3. Phenylacetic acid transport via outer membrane porin
   Phenylacetic acid [extracellular space] <-> Phenylacetic acid [periplasm]
   Genes: WP_033101391.1